Organism: Arachis ipaensis
Source: PlantRegMap
Method: promoter motif matches that lie in conserved elements or pass the FunTFBS conservation filter

Targets with a functional binding site (FunTFBS) (3):
Araip.20WLX, Araip.4Y0Y0, Araip.N4SBU

Targets with a motif in a conserved element (67):
Araip.9J8TJ, Araip.RR7DM, Araip.BM7TB, Araip.2QM99, Araip.YK09Y, Araip.W6GNF, Araip.Y8JCL, Araip.W08EH, Araip.YN3UM, Araip.XX28B, Araip.RM2KP, Araip.NA2UP, Araip.B110E, Araip.738JR, Araip.0BB7B, Araip.3TN6J, Araip.98Y4F, Araip.562HR, Araip.RG980, Araip.MAF20, Araip.WJX5E, Araip.3Z2Y1, Araip.9H1PZ, Araip.60J6B, Araip.K4U0Q,
Araip.T9GS8, Araip.B9VV8, Araip.X7Z10, Araip.CR7P8, Araip.G2K4D, Araip.LDK96, Araip.R5EGC, Araip.4KH5L, Araip.SV52G, Araip.E7MA9, Araip.FIS9B, Araip.4I0AH, Araip.EV6LQ, Araip.ILM7Y, Araip.10FU5, Araip.FT11M, Araip.Q3H82, Araip.IQ2VR, Araip.WH3D3, Araip.H47JD, Araip.653RU, Araip.7L3BE, Araip.E58R7, Araip.669KS, Araip.TW0D4,
Araip.GL9W5, Araip.NY6BB, Araip.D5K21, Araip.PYL7B, Araip.EG4U9, Araip.9P4NA, Araip.56C70, Araip.45CYV, Araip.M2G3P, Araip.Z4BH6, Araip.6IS7T, Araip.F536R, Araip.W87M0, Araip.N6A90, Araip.MI2NC, Araip.64DA4, Araip.L5Z5H

Regulon: Araip.QT8AK targets
